Organism: Marchantia polymorpha subsp. ruderalis. Proteins placed by automatic annotation (unreviewed entries).

Member: 15-cis-phytoene desaturase (EC 1.3.5.5). Genes: AXG93_2255s1080 (A0A176W9U0)
  2 a plastoquinone + 15-cis-phytoene = 9,9',15-tri-cis-zeta-carotene + 2 a plastoquinol [RHEA:30287]
Member: 9,9'-di-cis-zeta-carotene desaturase (EC 1.3.5.6). Genes: AXG93_1054s1350 (A0A176WMI2)
  9,9'-di-cis-zeta-carotene + 2 a quinone = 7,7',9,9'-tetra-cis-lycopene + 2 a quinol [RHEA:30955]

Pathway: lycopene biosynthesis (carotenoid biosynthesis) in Marchantia polymorpha subsp. ruderalis.
